EMBL GEMs Jannaschia aquimarina GSW M26: Nucleotides and nucleic acids
Organism: Jannaschia aquimarina GSW M26
7 reactions and 6 genes.
The model file names no subsystems; reactions are grouped by the subsystem or pathway that their identifiers have in BiGG, VMH, KEGG or MetaCyc, so a group may be only a fragment of its pathway.

1. 3  nucleotidase  3  AMP (3NUCLE1), EC 3.1.3.6
   H2O + 3'-AMP => Adenosine + Phosphate  (cytosol)
   Genes: WP_043917059.1

2. 3  nucleotidase  3  UMP (3NUCLE2), EC 3.1.3.6
   H2O + 3'-UMP => Phosphate + Uridine  (cytosol)
   Genes: WP_043917059.1

3. 3  nucleotidase  3  cMP (3NUCLE3), EC 3.1.3.6
   H2O + 3'-cmp => Cytidine + Phosphate  (cytosol)
   Genes: WP_043917059.1

4. 3  nucleotidase  guanosine 3  phosphate (3NUCLE4), EC 3.1.3.6
   H2O + 3'-GMP => Guanosine + Phosphate  (cytosol)
   Genes: WP_043917059.1

5. Phosphoribosylformylglycinamidine synthase (PRFGS_1), EC 6.3.5.3
   ATP + N2-Formyl-N1-(5-phospho-D-ribosyl)glycinamide + L-Glutamine + H2O => ADP + 2-(Formamido)-N1-(5-phospho-D-ribosyl)acetamidine + L-Glutamate + 2 H+ + Phosphate  (cytosol)
   Genes: WP_043917803.1 and WP_043920377.1 and WP_043920381.1

6. Phosphoribosylaminoimidazole synthetase (PRAIS_1), EC 6.3.3.1
   ATP + 2-(Formamido)-N1-(5-phospho-D-ribosyl)acetamidine => ADP + 5-amino-1-(5-phospho-D-ribosyl)imidazole + H+ + Phosphate  (cytosol)
   Genes: WP_043917746.1

7. Uricase (URIC), EC 1.7.3.3
   2 H2O + O2 + Urate => Allantoin + CO2 + Hydrogen peroxide  (cytosol)
   Genes: WP_043919600.1

Genes: WP_043917059.1, WP_043917746.1, WP_043917803.1, WP_043920377.1, WP_043920381.1, WP_043919600.1